One subsystem of EMBL GEMs Ensifer aridi TW10, a genome-scale metabolic model of Ensifer aridi TW10: 16 reactions and 11 genes.
The model file names no subsystems; reactions are grouped by the subsystem or pathway that their identifiers have in BiGG, VMH, KEGG or MetaCyc, so a group may be only a fragment of its pathway.

1. Lysine oxygenase, EC 1.13.12.2
   L-Lysine + O2 => CO2 + H+ + H2O + 5-Aminopentanamide  (cytosol)

2. APENTAMAH, EC 3.5.1.30
   H2O + 5-Aminopentanamide => 5-Aminopentanoate + Ammonia  (cytosol)
   Genes: WP_026618132.1

3. 5-aminopentanoate:2-oxoglutarate aminotransferase, EC 2.6.1.48
   2-Oxoglutarate + 5-Aminopentanoate <=> L-Glutamate + 5-Oxopentanoate  (cytosol)

4. 2 aminoadipate transaminase, EC 2.6.1.39
   L-Glutamate + 2 Oxoadipate <=> 2-Oxoglutarate + L 2 Aminoadipate  (cytosol)

5. Glutarate-semialdehyde:NAD+ oxidoreductase, EC 1.2.1.20
   H2O + NAD+ + 5-Oxopentanoate => 2 H+ + NADH + Glutarate  (cytosol)
   Genes: WP_026613872.1 or WP_026615277.1 or WP_026617815.1

6. Glutaryl-CoA synthetase, EC 6.2.1.6
   ATP + CoA + Glutarate => ADP + Phosphate + Glutaryl-CoA  (cytosol)
   Genes: WP_026615514.1

7. Glutaryl-CoA dehydrogenase (citosol), EC 1.3.99.7
   FAD + H+ + Glutaryl-CoA => Crotonoyl-CoA + CO2 + FADH2  (cytosol)
   Genes: WP_026614973.1

8. Lysine racemase, EC 5.1.1.9
   L-Lysine <=> D-Lysine  (cytosol)

9. D Lysinepyruvate aminotransferase
   Pyruvate + D-Lysine <=> D-Alanine + 6-Amino-2-oxohexanoate  (cytosol)

10. PPD2CSPp spontaneous cyclization reaction
   6-Amino-2-oxohexanoate <=> H2O + Delta1-Piperideine-2-carboxylate  (cytosol)

11. L PipecolateNADP 2 oxidoreductase, EC 1.5.1.21
   H+ + NADPH + Delta1-Piperideine-2-carboxylate => NADP+ + L-Pipecolate  (cytosol)
   Genes: WP_026617594.1

12. L Pipecolateoxygen 1 6 oxidoreductase, EC 1.5.3.7
   O2 + L-Pipecolate => H+ + Hydrogen peroxide + 2,3,4,5-Tetrahydropyridine-2-carboxylate  (cytosol)
   Genes: WP_026617812.1

13. AAPSAS, EC 1.2.1.31, 1.4.1.18
   H+ + H2O + 2,3,4,5-Tetrahydropyridine-2-carboxylate <=> L 2 Aminoadipate 6 semialdehyde  (cytosol)

14. L-aminoadipate-semialdehyde dehydrogenase (NADH), EC 1.2.1.31
   H2O + NAD+ + L 2 Aminoadipate 6 semialdehyde => 2 H+ + NADH + L 2 Aminoadipate  (cytosol)
   Genes: WP_026615340.1

15. 2 Oxoadipatelipoamde 2 oxidoreductase decarboxylating and acceptor succinylating, EC 1.2.4.2
   H+ + 2 Oxoadipate + Lipoamide => CO2 + S-Glutaryldihydrolipoamide  (cytosol)
   Genes: WP_026615516.1

16. Glutaryl CoAdihydrolipoamide S succinyltransferase, EC 2.3.1.61
   CoA + S-Glutaryldihydrolipoamide => Dihydrolipoamide + Glutaryl-CoA  (cytosol)
   Genes: WP_026615515.1

Subsystem: Lysine metabolism